# Cellular respiration > tricarboxylic acid cycle > succinate dehydrogenase complex

Organism: Erigeron canadensis
Source: MapMan bin assignment (PLAZA 5.0)

Cellular respiration > tricarboxylic acid cycle > succinate dehydrogenase complex > components (10):
ECA232G2500, ECA246G3649, ECA246G4934, ECA247G0270, ECA233G0805, ECA248G2152, ECA232G1832, ECA234G4045, ECA232G0113, ECA247G2210

Cellular respiration > tricarboxylic acid cycle > succinate dehydrogenase complex > assembly (2):
- ECA232G0297
- ECA247G0315

Identifier: 2.3.6
Parent bin: Cellular respiration > tricarboxylic acid cycle
Child terms with annotated genes: Cellular respiration > tricarboxylic acid cycle > succinate dehydrogenase complex > components (10); Cellular respiration > tricarboxylic acid cycle > succinate dehydrogenase complex > assembly (2)
